Exchange and demand reactions in unclassified Clostridiales 2 (metagenomic species pangenome msp_1175)
Subsystem of Gut microbiome atlas model msp_1175, a genome-scale metabolic model of unclassified Clostridiales 2 (metagenomic species pangenome msp_1175). It holds 119 reactions.

Boundary reactions, boundary, both ways: Cl-; Cu2+; Mg; Ca2+; H2O; Fe2+; fe3; L-Alanine; L-Arginine; L-Asparagine; L-Aspartate; L-Cysteine; L-Glutamate; L-Glutamine; L-Histidine; L-Isoleucine; L-Leucine; L-Lysine; L-Methionine; L-Phenylalanine; L-Threonine; L-Tryptophan; L-Tyrosine; L-Valine; Glycine; L-Proline; Mn2+; Co2+; Folate; H+; Zn2+; L-Serine.
Boundary reactions, boundary, closed by default: Sulfate; NH3; Nitrite; O2; H2S; Amylotriose; Cytidine; Cytosine; D-Alanine; Deoxyguanosine; Deoxyinosine; Deoxyuridine; Glycerol; GSH; Guanine; Homocysteine; L-Inositol; Ornithine; PPi; XAN; (R)-3-Hydroxybutanoate; 5'-Deoxyadenosine; Citrate; Cys-Gly; Glycolaldehyde; Maltohexaose; Methanol; N-Acetyl-D-glucosamine; PM; Putrescine; Spermidine; Thiamin; Adenine; Nicotinamide; 4-Hydroxybenzoate; D-Glutamate; N-Acetyl-D-mannosamine; Siroheme; Menaquinone 7; 2-Demethylmenaquinone 8; Menaquinone 8; Ubiquinone-8; Nicotinamide ribonucleotide; 1,2-Diacyl-sn-glycerol dioctadecanoyl; Amylose; Melitose; H2O2; NO; Sulfite.
Boundary reactions, boundary, leaves the system: Biomass; Butyrate; D-Lactate; Ethanol; Formate; L-Lactate; Propionate; CO2; Acetate; Succinate; Acetaldehyde; Choline; Acetoacetate; Fumarate; Isovaleric acid.
Boundary reactions, boundary, enters the system: Phosphate; D-Glucose; Adenosine; AMP; Deoxyadenosine; Deoxycytidine; D-Ribose; Heme; HYXN; Inosine; LACT; Maltose; Niacin; Pyridoxal; Riboflavin; Sucrose; Thymidine; Uracil; Uridine; PAN; D-Mannose; beta D-Galactose; Starch.